# Redox homeostasis > thiol-based redox regulation > thioredoxin activities > atypical thioredoxin (ACHT)

Organism: Citrus clementina
Source: MapMan bin assignment (PLAZA 5.0)

Genes assigned to this bin (3):
- LOC18046234 (thioredoxin-like 1-1, chloroplastic)
- LOC18048441 (thioredoxin-like 1-2, chloroplastic)
- LOC18055540 (thioredoxin-like 2, chloroplastic)

Identifier: 10.4.3.5
Parent bin: Redox homeostasis > thiol-based redox regulation > thioredoxin activities
